# Vesicle trafficking > ER export trafficking > Coat protein II (COPII) coatomer machinery > coat protein complex

Organism: Elaeis guineensis
Source: MapMan bin assignment (PLAZA 5.0)

Vesicle trafficking > ER export trafficking > Coat protein II (COPII) coatomer machinery > coat protein complex > scaffolding component Sec13 (3):
- p5.00_sc00019_p0088
- p5.00_sc00044_p0057
- p5.00_sc00025_p0072

Vesicle trafficking > ER export trafficking > Coat protein II (COPII) coatomer machinery > coat protein complex > scaffolding component Sec31 (3):
p5.00_sc00032_p0033, p5.00_sc00022_p0079, p5.00_sc00009_p0231

Vesicle trafficking > ER export trafficking > Coat protein II (COPII) coatomer machinery > coat protein complex > Sec23/24 cargo adaptor subcomplex (8):
p5.00_sc00008_p0196, p5.00_sc00011_p0189, p5.00_sc00061_p0064, p5.00_sc00071_p0127, p5.00_sc00074_p0036, p5.00_sc00125_p0014, p5.00_sc00229_p0027, p5.00_sc00567_p0001

Identifier: 22.1.1.1
Parent bin: Vesicle trafficking > ER export trafficking > Coat protein II (COPII) coatomer machinery
Child terms with annotated genes: Vesicle trafficking > ER export trafficking > Coat protein II (COPII) coatomer machinery > coat protein complex > scaffolding component Sec13 (3); Vesicle trafficking > ER export trafficking > Coat protein II (COPII) coatomer machinery > coat protein complex > scaffolding component Sec31 (3); Vesicle trafficking > ER export trafficking > Coat protein II (COPII) coatomer machinery > coat protein complex > Sec23/24 cargo adaptor subcomplex (8)
